EMBL GEMs Garciella nitratireducens DSM 15102, a genome-scale metabolic model of Garciella nitratireducens DSM 15102: subsystems with one or two reactions
The model file names no subsystems; reactions are grouped by the subsystem or pathway that their identifiers have in BiGG, VMH, KEGG or MetaCyc, so a group may be only a fragment of its pathway.

PHAs Metabolism
- (R)-3-Hydroxyoctanoyl-[acyl-carrier protein] + CoA <-> Acyl carrier protein + (R)-Hydroxyoctanoyl-CoA in the cytosol. 3 Hydroxyacyl ACPCoA Transacylase, no gene assigned.
- 3-Oxooctanoyl-CoA + H+ + NADPH <-> NADP+ + (R)-Hydroxyoctanoyl-CoA in the cytosol. 3R  3 Hydroxyacyl CoANADP oxidoreductase (EC 1.1.1.36), no gene assigned.

Aromatic Compounds Degradation, B Ketoadipate pathway
- Succinyl-CoA + 3-Oxoadipate -> 3-Oxoadipyl-CoA + Succinate in the cytosol. 3-oxoadipate CoA-transferase (EC 2.8.3.6), no gene assigned.

Benzoate degradation
- CoA + 3-Oxoadipyl-CoA -> Acetyl-CoA + Succinyl-CoA in the cytosol. 3-oxoadipyl-CoA thiolase (EC 2.3.1.174), encoded by WP_087678683.1.

Fatty Acid Degradation
- Crotonoyl-CoA + H+ + NADH -> Butanoyl-CoA + NAD+ in the cytosol. Acyl-CoA dehydrogenase (butanoyl-CoA) (EC 1.3.99.2), encoded by WP_087678684.1.
- H+ + Trans-Hex-2-enoyl-CoA + NADH -> Hexanoyl-CoA (n-C6:0CoA) + NAD+ in the cytosol. Acyl-CoA dehydrogenase (hexanoyl-CoA) (EC 1.3.1.44), encoded by WP_087678684.1.

Nucleotide Metabolism
- AMP + Inorganic triphosphate <-> ADP + Diphosphate in the cytosol. Adenylate kinase (Inorganic triphosphate) (EC 2.7.4.3), encoded by WP_087679502.1.
- ATP + Ammonium + UTP -> ADP + CTP + 2 H+ + Phosphate in the cytosol. CTP synthase  NH3 (EC 6.3.4.2), encoded by WP_087678778.1.

Nucleotides
- DAMP + DATP <-> 2 DADP in the cytosol. Adenylate kinase (d form), encoded by WP_087679502.1.

Thiamine metabolism
- 5-amino-1-(5-phospho-D-ribosyl)imidazole + 2 H+ -> 4-Amino-5-hydroxymethyl-2-methylpyrimidine + Glycolaldehyde + Phosphate in the cytosol. 4 amino 5 hydroxymethyl 2 methylpyrimidine synthetase, encoded by WP_087678815.1.

Glycerolipid metabolism
- D-Glyceraldehyde + H+ + NADPH -> Glycerol + NADP+ in the cytosol. Alcohol dehydrogenase  glycerol  NADP (EC 1.1.1.72), encoded by WP_087677890.1.
- ATP + Dihydroxyacetone -> ADP + Dihydroxyacetone phosphate + H+ in the cytosol. Dihydroxyacetone kinase (EC 2.7.1.29), encoded by WP_087678024.1 or WP_087678166.1.

Purine metabolism
- Allantoin [extracellular space] + H+ [extracellular space] <-> Allantoin [cytosol] + H+ [cytosol]. Allantoin transport in via proton symport, no gene assigned.

Phenylalanine, tyrosine and tryptophan biosynthesis
- Chorismate + Ammonium -> Anthranilate + H+ + H2O + Pyruvate in the cytosol. Anthranilate synthase 2 (EC 4.1.3.27), encoded by WP_087679218.1 and WP_087679219.1.

ATP-driven transport
- ATP [cytosol] + H2O [cytosol] + L-Arginine [extracellular space] -> ADP [cytosol] + L-Arginine [cytosol] + H+ [cytosol] + Phosphate [cytosol]. L-arginine transport via ABC system (EC 3.6.3.21), encoded by WP_087678475.1 and WP_087678476.1 and WP_087678477.1.

ARG transport
- Ornithine [cytosol] + L-Arginine [extracellular space] <-> L-Arginine [cytosol] + Ornithine [extracellular space]. Arginine/ornithine antiporter, encoded by WP_087678760.1.

Aromatic Compound degradation
- CoA + 4 H+ + O-Succinylbenzoyl-CoA <-> Succinyl-CoA + Benzoyl-CoA in the cytosol. Benzoylsuccinyl-CoA thiolase, no gene assigned.
- 4 H+ + Succinyl-CoA + Benzoate <-> Succinate + Benzoyl-CoA in the cytosol. Succinyl:benzoate CoA transferase, no gene assigned.

Coenzymes and prosthetic groups
- Dethiobiotin + 2 Sulfur -> Biotin + H+ + Hydrogen sulfide in the cytosol. Biotin synthase (EC 2.8.1.6), encoded by WP_087678593.1.

Cellulose Metabolism
- Phosphate + Cellobiose <-> D-Glucose 1-phosphate + D-Glucose in the cytosol. Cellobiose phosphorylase (EC 2.4.1.20), encoded by WP_087678564.1.

Alternate Carbon and Nitrogen source, Amines and Polyamines Metabolism
- H2O + Choline sulfate -> Choline + H+ + Sulfate in the cytosol. CHOLINE-SULFATASE-RXN (EC 3.1.6.6), no gene assigned.

cyanophycin metabolism
- 2 H2O + Cyanophycin (multi-Larginyl-poli [L--aspartic acid]) polimer (n+2) -> L-Arginine + L-Aspartate + Cyanophycin (multi-Larginyl-poli [L--aspartic acid]) polimer (n) in the cytosol. Cyanophycinase, encoded by WP_087678536.1.
- L-Arginine + L-Aspartate + 2 ATP + Cyanophycin (multi-Larginyl-poli [L--aspartic acid]) polimer (n) -> 2 ADP + 2 H+ + 2 Phosphate + Cyanophycin (multi-Larginyl-poli [L--aspartic acid]) polimer (n+2) in the cytosol. Cyanophycin sinthetase, encoded by WP_087678535.1.

Secondary transporters
- 2-Dehydro-3-deoxy-D-gluconate [extracellular space] + H+ [extracellular space] <-> 2-Dehydro-3-deoxy-D-gluconate [cytosol] + H+ [cytosol]. 2-dehydro-3-deoxy-D-gluconate transport via proton symport, reversible, encoded by WP_087679292.1.
- H+ [extracellular space] + D-Sorbitol [extracellular space] -> H+ [cytosol] + D-Sorbitol [cytosol]. D sorbitol transport in via proton symport, encoded by WP_087679297.1.

Riboflavin metabolism
- GTP + 3 H2O -> Formate + 2 H+ + Diphosphate + 2 5 Diamino 6 hydroxy 4 5 phosphoribosylamino pyrimidine in the cytosol. GTP cyclohydrolase II, encoded by WP_087678432.1.
- H+ + H2O + 2 5 Diamino 6 hydroxy 4 5 phosphoribosylamino pyrimidine -> 5-Amino-6-(5'-phosphoribosylamino)uracil + Ammonium in the cytosol. Diaminohydroxyphosphoribosylaminopyrimidine deaminase, encoded by WP_087678434.1.

Glyoxylate Metabolism
- 2 Glyoxylate + H+ -> 2-Hydroxy-3-oxopropanoate + CO2 in the cytosol. Glyoxalate carboligase (EC 4.1.1.47), no gene assigned.
- ATP + (R)-Glycerate -> 3-Phospho-D-glycerate + ADP + H+ in the cytosol. Glycerate kinase (EC 2.7.1.31), encoded by WP_087678545.1.

Glyoxylate and dicarboxylate metabolism
- Glycolate + O2 -> Glyoxylate + Hydrogen peroxide in the cytosol. Glycolate oxidase (EC 1.1.3.15), encoded by WP_087679300.1.
- Glyoxylate + H2O + NAD+ -> 2 H+ + NADH + Oxalate in the cytosol. Glyoxylate oxidase, no gene assigned.

Calvin cycle/Pentose phosphate pathway
- (R)-S-Lactoylglutathione <-> Reduced glutathione + Methylglyoxal in the cytosol. Glyoxalase I; Ni-dependent (EC 4.4.1.5), encoded by WP_087678435.1.

Nitrite metabolism
- 2 H+ + NADH + Hydroxylamine -> H2O + NAD+ + Ammonium in the cytosol. Hydroxylamine reductase (EC 1.7.99.1), encoded by WP_087678689.1.

Tyrosine metabolism
- 2-Hydroxyhepta-2-4-dienedioate <-> 2-Oxohept-3-ene-1,7-dioate in the cytosol. 2-hydroxyhepta-2,4-diene-1,7-dioate isomerase, encoded by WP_087678363.1.

Glycine, serine, alanine, and threonine metabolism
- L-Homoserine + NAD+ <-> L-Aspartate 4-semialdehyde + H+ + NADH in the cytosol. HSDx (EC 1.1.1.3), encoded by WP_087678269.1.
- L-Threonine -> Acetaldehyde + Glycine in the cytosol. Threonine aldolase (EC 4.1.2.5), encoded by WP_087677507.1.

Citrate cycle (TCA cycle)
- Isocitrate + NAD+ <-> 2-Oxoglutarate + CO2 + NADH in the cytosol. Isocitrate dehydrogenase (NAD) (EC 1.1.1.41), encoded by WP_087678775.1.

Fructose and mannose metabolism
- GTP + H+ + D-Mannose 1-phosphate -> GDP-D-mannose + Diphosphate in the cytosol. Mannose 1 phosphate guanylyltransferase (EC 2.7.7.13), encoded by WP_087678563.1.
- NAD+ + D-Sorbitol -> D-Fructose + H+ + NADH in the cytosol. D sorbitol dehydrogenase  D fructose producing (EC 1.1.1.15), no gene assigned.

Sugar Metabolism
- Maltoheptaose -> Maltooligosyltrehalose in the cytosol. MOTS, no gene assigned.
- H2O + Maltooligosyltrehalose -> Maltopentaose + Trehalose in the cytosol. MOTH, no gene assigned.

NAD Metabolism
- ATP + Deamino-NAD+ + L-Glutamine + H2O -> AMP + L-Glutamate + H+ + NAD+ + Diphosphate in the cytosol. Nicotinate-mononucleotide adenylyltransferase (EC 6.3.5.1), encoded by WP_087678153.1.

Nicotinate and nicotinamide metabolism
- H+ + Nicotinate + 5-Phospho-alpha-D-ribose 1-diphosphate -> Nicotinate D-ribonucleotide + Diphosphate in the cytosol. NAPRTase (EC 2.4.2.11), encoded by WP_087678532.1.

Biomass and maintenance functions
- ATP + H2O -> ADP + H+ + Phosphate in the cytosol. Nucleoside-triphosphatase (ATP) (EC 3.6.4.9), encoded by WP_087677471.1 or WP_087677668.1 or WP_087678105.1.
- ATP + H2O -> ADP + H+ + Phosphate in the cytosol. ATP maintenance requirement (EC 3.6.1.15, 3.6.1.3, 3.6.1.5), spontaneous (no gene).

Nitrate Reduction Pathway
- 5 H+ + Nitrite + 2 Ferredoxin (reduced form 4:2) -> H2O + 2 Ferredoxin (oxidized form 4:2) + Hydroxylamine in the cytosol. Nitrite Reductase (hydroxylamine forming), no gene assigned.

TCA cycle
- ATP + Bicarbonate + Pyruvate -> ADP + H+ + Oxaloacetate + Phosphate in the cytosol. Pyruvate carboxylase (EC 6.4.1.1), encoded by WP_087678310.1 or WP_087679051.1.

Propanoate metabolism
- ATP + Bicarbonate + Propanoyl-CoA -> ADP + H+ + (S)-Methylmalonyl-CoA + Phosphate in the cytosol. Propionyl-CoA carboxylase (EC 6.4.1.3), encoded by WP_087678307.1 and WP_087678310.1.

Nucleotides and nucleic acids
- ATP + N2-Formyl-N1-(5-phospho-D-ribosyl)glycinamide + L-Glutamine + H2O -> ADP + 2-(Formamido)-N1-(5-phospho-D-ribosyl)acetamidine + L-Glutamate + 2 H+ + Phosphate in the cytosol. Phosphoribosylformylglycinamidine synthase (EC 6.3.5.3), encoded by WP_087679044.1 and WP_087679045.1 and WP_087679046.1.
- ATP + 2-(Formamido)-N1-(5-phospho-D-ribosyl)acetamidine -> ADP + 5-amino-1-(5-phospho-D-ribosyl)imidazole + H+ + Phosphate in the cytosol. Phosphoribosylaminoimidazole synthetase (EC 6.3.3.1), encoded by WP_087679042.1.

Raffinose Metabolism
- H2O + Raffinose -> D-Fructose + Melibiose in the cytosol. Raffinose hydrolyzing enzyme (EC 3.2.1.26), encoded by WP_087678629.1.

Alanine, aspartate and glutamate metabolism
- Pyruvate + L-Serine <-> L-Alanine + Hydroxypyruvate in the cytosol. Serine-pyruvate aminotransferase (EC 2.6.1.51), encoded by WP_087679165.1.

Oxidoreduction of electron transfer metabolites
- H+ + NADPH + Succinyl-CoA <-> CoA + NADP+ + Succinic semialdehyde in the cytosol. Succinyl-coA reductase (NADPH) (EC 1.2.1.76), no gene assigned.

SUCC transport
- ATP [cytosol] + H2O [cytosol] + Succinate [extracellular space] -> ADP [cytosol] + H+ [cytosol] + Phosphate [cytosol] + Succinate [cytosol]. Succinate transport via ABC system, encoded by WP_087679298.1.

Tryptophan metabolism
- 2-Oxoglutarate + L-Tryptophan <-> L-Glutamate + Indolepyruvate in the cytosol. Tryptophan transaminase (EC 2.6.1.27), encoded by WP_087678558.1.

Sulfur metabolism
- 2 Reduced glutathione + Thiosulfate <-> Oxidized glutathione + Hydrogen sulfide + Sulfite in the cytosol. Thiosulfate Reductase (EC 2.8.1.3), no gene assigned.

Aminosugar metabolism
- H2O + UDP-N-acetyl-D-glucosamine -> N-Acetyl-D-mannosamine + H+ + UDP in the cytosol. UDP-N-acetyl-D-glucosamine 2-epimerase (Hydrolysis) (EC 5.1.3.7), encoded by WP_087678172.1.